Methane metabolism - Sorangium sp. So ce836
KEGG pathway sorg00680
Organism: Sorangium sp. So ce836 (Prokaryotes > Bacteria > Myxococcota > Sorangium)
The steps and any description are KEGG's general ones. This genome's genes are matched to them by orthology.
Only part of this genome's gene assignments is listed here.
Class: Metabolism > Energy metabolism

Methane is metabolized principally by methanotrophs and methanogens in the global carbon cycle. Methanotrophs consume methane as the only source of carbon, while methanogens produce methane as a metabolic byproduct. Methylotrophs, which are microorganisms that can obtain energy for growth by oxidizing one-carbon compounds, such as methanol and methane, are situated between methanotrophs and methanogens. Methanogens can obtain energy for growth by converting a limited number of substrates to methane under anaerobic conditions. Three types of methanogenic pathways are known: CO2 to methane, methanol to methane, and acetate to methane. Methanogens use 2-mercaptoethanesulfonate (CoM; coenzyme M) as the terminal methyl carrier in methanogenesis and have four enzymes for CoM biosynthesis. Coenzyme B-Coenzyme M heterodisulfide reductase (Hdr), requiring for the final reaction steps of methanogenic pathway, is divided into two types: cytoplasmic HdrABC in most methanogens and membrane-bound HdrED in Methanosarcina species. In methanotrophs and methyltrophs methane is oxidized to form formaldehyde, which is at the diverging point for further oxidation to CO2 for energy source and assimilation for biosynthesis. There are three pathways that convert formaldehyde to C2 or C3 compounds: serine pathway, ribulose monophosphate pathway, and xylulose monophosphate pathway. The first two pathways are found in prokaryotes and the third is found in yeast. As a special case of methylotrophs, various amines can be used as carbon sources in trimethylamine metabolism.

Formaldehyde assimilation, serine pathway (module M00346, partly present)
(1) Glycine => L-Serine. 5,10-Methylenetetrahydrofolate + Glycine + H2O <=> Tetrahydrofolate + L-Serine (R00945, EC 2.1.2.1). Catalysed by glycine hydroxymethyltransferase: glyA (NQZ70_08034).
(2) L-Serine => Hydroxypyruvate. Reaction R00588.
(3) Hydroxypyruvate => D-Glycerate. Reaction R01388.
(4) D-Glycerate => 2-Phospho-D-glycerate. D-Glycerate + ATP <=> 2-Phospho-D-glycerate + ADP (R08572, EC 2.7.1.165). Catalysed by glycerate 2-kinase: NQZ70_03802.
(5) 2-Phospho-D-glycerate <=> Phosphoenolpyruvate. 2-Phospho-D-glycerate <=> Phosphoenolpyruvate + H2O (R00658, EC 4.2.1.11). Catalysed by enolase 1/2/3: eno2 (NQZ70_09055).
(6) Phosphoenolpyruvate => Oxaloacetate. Orthophosphate + Oxaloacetate <=> H2O + Phosphoenolpyruvate + CO2 (R00345, EC 4.1.1.31). Catalysed by phosphoenolpyruvate carboxylase: ppc (NQZ70_04338).
(7) Oxaloacetate => (S)-Malate. (S)-Malate + NAD+ <=> Oxaloacetate + NADH + H+ (R00342, EC 1.1.1.37). Catalysed by malate dehydrogenase: mdh (NQZ70_01559).
(8) (S)-Malate => L-Malyl-CoA. Reaction R01256.
(9) L-Malyl-CoA => Glyoxylate. Reaction R00473.
(10) Glyoxylate => Glycine. Reaction R00588.

Serine biosynthesis, glycerate-3P => serine (module M00020, partly present)
(1) 3-Phospho-D-glycerate => 3-Phosphonooxypyruvate. 3-Phospho-D-glycerate + NAD+ <=> 3-Phosphonooxypyruvate + NADH + H+ (R01513, EC 1.1.1.95). Catalysed by D-3-phosphoglycerate dehydrogenase / 2-oxoglutarate reductase: serA (NQZ70_05326).
(2) 3-Phosphonooxypyruvate => O-Phospho-L-serine. O-Phospho-L-serine + 2-Oxoglutarate <=> 3-Phosphonooxypyruvate + L-Glutamate (R04173, EC 2.6.1.52). Catalysed by phosphoserine aminotransferase: serC (NQZ70_05644).
(3) O-Phospho-L-serine => L-Serine. Reaction R00582.

Formaldehyde assimilation, xylulose monophosphate pathway (module M00344, partly present)
(1) Formaldehyde => Glycerone. Reaction R01440.
(2) Glycerone => Glycerone phosphate. Reaction R01011.
(3) Glycerone phosphate <=> D-Fructose 1,6-bisphosphate. D-Fructose 1,6-bisphosphate <=> Glycerone phosphate + D-Glyceraldehyde 3-phosphate (R01068, EC 4.1.2.13). Catalysed by fructose-bisphosphate aldolase, class II: fbaA (NQZ70_02377); fructose-bisphosphate aldolase, class I: fbaB (NQZ70_03210); fructose-bisphosphate aldolase / 2-amino-3,7-dideoxy-D-threo-hept-6-ulosonate synthase: griI (NQZ70_02646).
(4) D-Fructose 1,6-bisphosphate => D-Fructose 6-phosphate. D-Fructose 1,6-bisphosphate + H2O <=> D-Fructose 6-phosphate + Orthophosphate (R00762, EC 3.1.3.11). Catalysed by fructose-1,6-bisphosphatase I: fbp_1 (NQZ70_03209); fructose-1,6-bisphosphatase III: fbp_3 (NQZ70_10112).

Further reactions
- Acetate <=> Acetyl phosphate. ATP + Acetate <=> ADP + Acetyl phosphate (R00315, EC 2.7.2.1). Catalysed by acetate kinase: ackA (NQZ70_02394).
- Acetate <=> Acetyl-CoA. ATP + Acetate + CoA <=> AMP + Diphosphate + Acetyl-CoA (R00235, EC 6.2.1.1). Catalysed by acetyl-CoA synthetase: acs (NQZ70_09253).
- (2R)-3-Sulfolactate => 3-Sulfopyruvate. (2R)-3-Sulfolactate + NAD+ <=> 3-Sulfopyruvate + NADH + H+ (R07136, EC 1.1.1.37). Catalysed by malate dehydrogenase: mdh.
- D-Fructose 6-phosphate => D-Fructose 1,6-bisphosphate. ATP + D-Fructose 6-phosphate <=> ADP + D-Fructose 1,6-bisphosphate (R00756, EC 2.7.1.11). Catalysed by 6-phosphofructokinase 1: NQZ70_04337; ATP-dependent phosphofructokinase / diphosphate-dependent phosphofructokinase: pfp (NQZ70_07298).
- L-Serine => 5,10-Methylenetetrahydromethanopterin. L-Serine + 5,6,7,8-Tetrahydromethanopterin <=> 5,10-Methylenetetrahydromethanopterin + Glycine + H2O (R09099, EC 2.1.2.1). Catalysed by glycine hydroxymethyltransferase: glyA.
- 2-Phospho-D-glycerate <=> 3-Phospho-D-glycerate (R01518, EC 5.4.2.12). Catalysed by 2,3-bisphosphoglycerate-independent phosphoglycerate mutase: gpmI (NQZ70_01538).
